L-isoleucine biosynthesis in Natronorubrum tibetense GA33

Class: Amino-acid biosynthesis. Proteins placed by automatic annotation (unreviewed entries).

Sub-pathway: L-isoleucine from 2-oxobutanoate
Step 1 of 4: acetolactate synthase (EC 2.2.1.6). Genes: C496_11982 (L9VTB4)
  2 pyruvate + H(+) = (2S)-2-acetolactate + CO2 [RHEA:25249]
Step 2 of 4: ketol-acid reductoisomerase (NADP(+)) (EC 1.1.1.86); ketol-acid reductoisomerase [NAD(P)(+)] (EC 1.1.1.383); ketol-acid reductoisomerase (NAD(+)) (EC 1.1.1.382). Genes: ilvC (C496_11992, L9VVH8)
  (2R)-2,3-dihydroxy-3-methylbutanoate + NADP(+) = (2S)-2-acetolactate + NADPH + H(+) [RHEA:22068]
  (2R,3R)-2,3-dihydroxy-3-methylpentanoate + NADP(+) = (S)-2-ethyl-2-hydroxy-3-oxobutanoate + NADPH + H(+) [RHEA:13493]
  (2R)-2,3-dihydroxy-3-methylbutanoate + NAD(+) = (2S)-2-acetolactate + NADH + H(+) [RHEA:30627]
Step 3 of 4: dihydroxy-acid dehydratase (EC 4.2.1.9). Genes: ilvD (C496_02232, L9W8P5)
  (2R)-2,3-dihydroxy-3-methylbutanoate = 3-methyl-2-oxobutanoate + H2O [RHEA:24809]
  (2R,3R)-2,3-dihydroxy-3-methylpentanoate = (S)-3-methyl-2-oxopentanoate + H2O [RHEA:27694]
Step 4 of 4: branched-chain-amino-acid transaminase (EC 2.6.1.42). Genes: ilvE (C496_12864, L9VSP4)
  L-leucine + 2-oxoglutarate = 4-methyl-2-oxopentanoate + L-glutamate [RHEA:18321]
  L-isoleucine + 2-oxoglutarate = (S)-3-methyl-2-oxopentanoate + L-glutamate [RHEA:24801]
  L-valine + 2-oxoglutarate = 3-methyl-2-oxobutanoate + L-glutamate [RHEA:24813]

Not placed at a step:
Other members. Genes: C496_11987 (L9VTH3), C496_10901 (L9VUV3)
